1,6-anhydro-N-acetylmuramate degradation in Sulfitobacter guttiformis

Class: Amino-sugar metabolism. Proteins placed by automatic annotation (unreviewed entries).

Member: anhydro-N-acetylmuramic acid kinase (EC 2.7.1.170). Genes: anmK (C8N30_0064, A0A420DMY6)
  1,6-anhydro-N-acetyl-beta-muramate + ATP + H2O = N-acetyl-D-muramate 6-phosphate + ADP + H(+) [RHEA:24952]
